Vitamin B12 metabolism in Odoribacter splanchnicus ERR1204067
Subsystem of AGORA2 Odoribacter splanchnicus ERR1204067, a genome-scale metabolic model of Odoribacter splanchnicus ERR1204067, version 2.01. It holds 21 reactions and 11 genes.
Reactions are grouped by the subsystem they have in other AGORA2 strains.

1. Cobinamide adenyltransferase, EC 2.5.1.17
   ATP + Cobinamide + H+ <=> Adenosyl cobinamide + triphosphate(5-)  (cytoplasm)
   Genes: ERR1204067.contigs.RAST.CDS.1677

2. Adenosyl cobinamide kinase, EC 2.7.1.156
   Adenosyl cobinamide + ATP => Adenosyl cobinamide phosphate + ADP + H+  (cytoplasm)
   Genes: ERR1204067.contigs.RAST.CDS.3294

3. Adenosyl cobinamide phosphate guanyltransferase, EC 2.7.1.156
   Adenosyl cobinamide phosphate + GTP + H+ => Adenosine-GDP-cobinamide + Diphosphate  (cytoplasm)
   Genes: ERR1204067.contigs.RAST.CDS.3294

4. Adenosylcobalamin 5-phosphate synthase, EC 3.1.3.73
   Adenosine-GDP-cobinamide + N1-(alpha-D-ribosyl)-5,6-dimethylbenzimidazole => Adenosylcobalamin + GMP + H+  (cytoplasm)
   Genes: ERR1204067.contigs.RAST.CDS.3296

5. Adenosyl cobinamide kinase (GTP), EC 2.7.1.156
   Adenosyl cobinamide + GTP => Adenosyl cobinamide phosphate + GDP + H+  (cytoplasm)
   Genes: ERR1204067.contigs.RAST.CDS.3294

6. precorrin-8X methylmutase, EC 5.4.1.2
   cobalt-precorrin 8 <=> Cobyrinate  (cytoplasm)
   Genes: ERR1204067.contigs.RAST.CDS.3271

7. Oxygen Independent coproporphyrinogen-III oxidase, EC 1.3.99.22
   2 S-Adenosyl-L-methionine + Coproporphyrinogen III => 2 CO2 + 2 5-Deoxyadenosine + 2 L-methionine + Protoporphyrinogen IX  (cytoplasm)

8. cob(I)yrinic acid a,c-diamide adenosyltransferase, EC 2.5.1.17
   ATP + Cob(I)yrinate a,c diamide + H+ => Adenosyl cobyrinate diamide + triphosphate(5-)  (cytoplasm)
   Genes: ERR1204067.contigs.RAST.CDS.1677

9. adenosylcobyric acid synthase (glutamine-hydrolysing), EC 6.3.5.10
   Adenosyl cobyrinate diamide + 4 ATP + 4 L-glutamine + 4 H2O => adenosyl-cobyric acid + 4 ADP + 4 L-glutamate + 4 H+ + 4 phosphate  (cytoplasm)
   Genes: ERR1204067.contigs.RAST.CDS.3281

10. adenosylcobinamide-phosphate synthase, EC 6.3.1.10
   adenosyl-cobyric acid + 1-Aminopropan-2-ol + ATP => Adenosyl cobinamide + ADP + H+ + phosphate  (cytoplasm)
   Genes: ERR1204067.contigs.RAST.CDS.3279

11. adenosylcobinamide-phosphate synthase, EC 6.3.1.10
   adenosyl-cobyric acid + D-1-Aminopropan-2-ol O-phosphate + ATP => Adenosyl cobinamide phosphate + ADP + H+ + phosphate  (cytoplasm)
   Genes: ERR1204067.contigs.RAST.CDS.3279

12. precorrin-3B C17-methyltransferase, EC 2.1.1.131
   S-Adenosyl-L-methionine + Precorrin 3B => S-Adenosyl-L-homocysteine + 3 H+ + Precorrin 4  (cytoplasm)
   Genes: ERR1204067.contigs.RAST.CDS.3271

13. precorrin-4 C11-methyltransferase, EC 2.1.1.133
   S-Adenosyl-L-methionine + Precorrin 4 => S-Adenosyl-L-homocysteine + H+ + Precorrin 5  (cytoplasm)
   Genes: ERR1204067.contigs.RAST.CDS.3266

14. precorrin-2 C20-methyltransferase, EC 2.1.1.130
   S-Adenosyl-L-methionine + dihydrosirohydrochlorin => S-Adenosyl-L-homocysteine + H+ + Precorrin 3 A  (cytoplasm)
   Genes: ERR1204067.contigs.RAST.CDS.3250

15. precorrin-8X methylmutase, EC 5.4.1.2
   H+ + Precorrin 8 => Hydrogenobyrinate  (cytoplasm)
   Genes: ERR1204067.contigs.RAST.CDS.3271

16. alpha-ribazole 5-phosphate phosphatase, EC 3.1.3.-
   N1-(5-Phospho-alpha-D-ribosyl)-5,6-dimethylbenzimidazole + H2O => phosphate + N1-(alpha-D-ribosyl)-5,6-dimethylbenzimidazole  (cytoplasm)
   Genes: ERR1204067.contigs.RAST.CDS.3297

17. sirohydrochlorin cobaltochelatase, irreversible, EC 4.99.1.3
   Co2+ + sirohydrochlorin => cobalt-precorrin 2 + H+  (cytoplasm)
   Genes: ERR1204067.contigs.RAST.CDS.3274

18. precorrin-2 C20-methyltransferase, EC 2.1.1.130
   S-Adenosyl-L-methionine + cobalt-precorrin 2 => S-Adenosyl-L-homocysteine + cobalt-precorrin 3 + H+  (cytoplasm)
   Genes: ERR1204067.contigs.RAST.CDS.3250

19. precorrin-3B C17-methyltransferase, EC 2.1.1.131
   S-Adenosyl-L-methionine + cobalt-precorrin 3 => S-Adenosyl-L-homocysteine + cobalt-precorrin 4  (cytoplasm)
   Genes: ERR1204067.contigs.RAST.CDS.3271

20. precorrin-4 C11-methyltransferase, EC 2.1.1.133
   S-Adenosyl-L-methionine + cobalt-precorrin 4 => S-Adenosyl-L-homocysteine + cobalt-precorrin 5 + H+  (cytoplasm)
   Genes: ERR1204067.contigs.RAST.CDS.3266

21. threonine-phosphate decarboxylase, EC 4.1.1.81
   H+ + L-Threonine O-3-phosphate => D-1-Aminopropan-2-ol O-phosphate + CO2  (cytoplasm)
   Genes: ERR1204067.contigs.RAST.CDS.3280

Genes: ERR1204067.contigs.RAST.CDS.3294, ERR1204067.contigs.RAST.CDS.3279, ERR1204067.contigs.RAST.CDS.3281, ERR1204067.contigs.RAST.CDS.3296, ERR1204067.contigs.RAST.CDS.1677, ERR1204067.contigs.RAST.CDS.3250, ERR1204067.contigs.RAST.CDS.3271, ERR1204067.contigs.RAST.CDS.3266, ERR1204067.contigs.RAST.CDS.3297, ERR1204067.contigs.RAST.CDS.3274, ERR1204067.contigs.RAST.CDS.3280